Tyrosine catabolism

Organism: Drosophila melanogaster
Source: Reactome R-DME-8963684; GO: L-tyrosine catabolic process (GO:0006572)

Inferred computationally, by protein orthology, from the curated human pathway; names of forms and residue numbers follow that pathway's proteins.

Parent pathway: Phenylalanine and tyrosine metabolism

PMID: 16773741

Steps, following the curated links (steps without a link are placed after those that make their inputs):

1. TAT aminates HPP
Inputs: HPP + L-Glu
Outputs: L-Tyr + 2OG
Takes place in: cytosol
Enzyme or catalyst: TAT dimer, L-tyrosine:2-oxoglutarate transaminase activity (EC 2.6.1.5)
Where:
  HPP = 3-(4-hydroxyphenyl)pyruvate
  L-Glu = L-glutamate(1-)
  L-Tyr = L-tyrosine zwitterion
  2OG = 2-oxoglutarate(2-)
  TAT dimer = complex of 2 PXLP-K280-TAT
  PXLP-K280-TAT: with N6-pyridoxal phosphate-L-lysine at 280
PMID: 21153519, 16640556, 16602095

2. TAT deaminates tyrosine
Inputs: L-Tyr + 2OG
Outputs: HPP + L-Glu
Takes place in: cytosol
Enzyme or catalyst: TAT dimer, L-tyrosine:2-oxoglutarate transaminase activity (EC 2.6.1.5)
PMID: 21153519, 16640556, 16602095
Follows, from another pathway: PAH:Fe2+ tetramer hydroxylates L-Phe to L-Tyr (in Phenylalanine metabolism)
Followed by: step 3

3. HPD dioxygenates HPP
Inputs: HPP + O2
Outputs: HGTA + CO2
Takes place in: cytosol
Enzyme or catalyst: HPD:AscH-:Fe2+ dimer, 4-hydroxyphenylpyruvate dioxygenase activity (EC 1.13.11.27)
Negative regulators: nitisinone:HPD dimer
Where:
  HGTA = homogentisate
  HPD:AscH-:Fe2+ dimer = complex of 2 HPD:AscH-:Fe2+
  HPD:AscH-:Fe2+ = complex of HPD, AscH-, Fe2+
  AscH- = L-ascorbate
  nitisinone:HPD dimer = complex of nitisinone, HPD:AscH-:Fe2+ dimer
  nitisinone = nitisinone [Guide to Pharmacology:6834]
PMID: 9728330, 16602095, 32750420, 5487549, 37794595, 34047349, 16706549, 10942115
Followed by: step 4

4. HGD dioxygenates homogentisate
Inputs: HGTA + O2
Outputs: 4MAA + H+
Takes place in: cytosol
Enzyme or catalyst: HGD hexamer, homogentisate 1,2-dioxygenase activity (EC 1.13.11.5)
Where:
  4MAA = 4-maleylacetoacetate
  HGD hexamer = complex of 6 HGD (hgo), 6 Fe2+
PMID: 10876237, 32158253, 15479158, 8782815
Followed by: step 5

5. GSTZ1 isomerizes 4-MAA
Inputs: 4MAA
Outputs: 4FAA
Takes place in: cytosol
Enzyme or catalyst: GSTZ1 dimer, maleylacetoacetate isomerase activity (EC 5.2.1.2)
Where:
  4FAA = 4-fumarylacetoacetate(2-)
  GSTZ1 dimer = complex of 2 GSTZ1 (GstZ2), 2 GSH
  GSH = glutathionate(1-)
PMID: 12852784, 24637752, 11327815
Followed by: step 6

6. FAH cleaves 4FAA
Inputs: H2O + 4FAA
Outputs: ACA + FUMA + H+
Takes place in: cytosol
Enzyme or catalyst: FAH dimer, fumarylacetoacetase activity (EC 3.7.1.2)
Where:
  ACA = acetoacetate
  FUMA = fumarate(2-)
  FAH dimer = complex of 2 Mg2+, 2 FAH (Faa), 2 Ca2+
PMID: 8364576, 5027618, 11127930, 16602095

Participating genes (5): Faa, GstZ2, Hpd, Tat, hgo